Pathway: C5-Branched dibasic acid metabolism - Allomeiothermus silvanus
KEGG pathway msv00660
Organism: Allomeiothermus silvanus (Prokaryotes > Bacteria > Deinococcota > Allomeiothermus)
Derived from the reference map by orthology, which does not show that the pathway is active here.
Class: Metabolism > Carbohydrate metabolism

Isoleucine biosynthesis, pyruvate => 2-oxobutanoate (module M00535, partly present):
(1) Pyruvate => (R)-2-Methylmalate. Reaction R07399. No gene is listed for this step.
(2) (R)-2-Methylmalate <=> 2-Methylmaleate. (R)-2-Methylmalate <=> 2-Methylmaleate + H2O (R03896, EC 4.2.1.35). Catalysed by 3-isopropylmalate/(R)-2-methylmalate dehydratase large subunit: Mesil_1604; 3-isopropylmalate/(R)-2-methylmalate dehydratase small subunit: Mesil_1602.
(3) 2-Methylmaleate <=> D-erythro-3-Methylmalate. 2-Methylmaleate + H2O <=> D-erythro-3-Methylmalate (R03898, EC 4.2.1.35). Catalysed by 3-isopropylmalate/(R)-2-methylmalate dehydratase large subunit: Mesil_1604; 3-isopropylmalate/(R)-2-methylmalate dehydratase small subunit: Mesil_1602.
(4) D-erythro-3-Methylmalate <=> 2-Oxobutanoate. 2-Oxobutanoate + CO2 + NADH + H+ <=> D-erythro-3-Methylmalate + NAD+ (R00994, EC 1.1.1.85). Catalysed by 3-isopropylmalate dehydrogenase: Mesil_1601.

Further reactions:
- Pyruvate => (S)-2-Acetolactate. (S)-2-Acetolactate + CO2 <=> 2 Pyruvate (R00226, EC 2.2.1.6). Catalysed by acetolactate synthase I/II/III large subunit: Mesil_2145; acetolactate synthase I/III small subunit: Mesil_2144.
- Itaconate <=> Itaconyl-CoA. ATP + Itaconate + CoA <=> ADP + Orthophosphate + Itaconyl-CoA (R02404, EC 6.2.1.5). Catalysed by succinyl-CoA synthetase alpha subunit: Mesil_2179; succinyl-CoA synthetase beta subunit: Mesil_2178.

Compounds on the reference map, across all species:
Pyruvate; Acetyl-CoA; L-Glutamate; 2-Oxoglutarate; Acetate; Glyoxylate; Propanoyl-CoA; 2-Oxobutanoate; cis-Aconitate; Itaconate; Itaconyl-CoA; 4-Methylene-L-glutamate; (R)-Acetoin; (3S)-Citramalyl-CoA; 4-Methylene-L-glutamine; Mesaconate; 2-Methylmaleate; trans-Aconitate; (R)-2-Methylmalate; (S)-2-Methylmalate; 2-Hydroxyglutarate; Propanoyl phosphate; L-threo-3-Methylaspartate; (S)-2-Acetolactate; L-erythro-3-Methylmalyl-CoA; 2-Methylfumaryl-CoA; L-threo-3-Methylmalate; Methyloxaloacetate; D-threo-3-Methylmalate; D-erythro-3-Methylmalate; Parapyruvate; 4-Hydroxy-4-methylglutamate; 4-Methylene-2-oxoglutarate; 4-Methyl-L-glutamate; 2-Hydroxyparaconate

Related pathways:
- Glycolysis / Gluconeogenesis; Citrate cycle (TCA cycle); Alanine, aspartate and glutamate metabolism; Valine, leucine and isoleucine biosynthesis; Pyruvate metabolism; Propanoate metabolism; Nicotinate and nicotinamide metabolism
